UDP-α-D-glucuronate biosynthesis (from UDP-glucose)

Organism: Boechera stricta
Source: BstrictaCyc enzyme list, placed on PMN pathways by enzyme name (computationally predicted pathway/genome database)

Identifier: PWY-7346
Synonyms: UDP-α-D-glucuronate biosynthesis; UDP-glucuronic acid biosynthesis (from UDP-glucose); UDP-GlcA biosynthesis
Pathway class: UDP-sugar Biosynthesis
Part of: UDP-α-D-xylose biosynthesis
Linked pathways: UDP-α-D-glucose -> UDP-α-D-glucose biosynthesis I
Evidence in the reference record: experimental

Summary (from the reference record of this pathway):
General Background UDP-α-D-glucuronate is a common compound found in all kingdoms of life. In some Gram-negative bacteria it is a precursor for synthesis of the O-antigen, a component of the outer membrane lipopolysaccharides (see superpathway of UDP-glucose-derived O-antigen building blocks biosynthesis), or of cell wall components such as colanic acid (see colanic acid building blocks biosynthesis). In some Gram-positive bacteria it is involved in the synthesis of the capsular polysaccharide [PMID 7929009]. In plants a large amount of the cell-wall biomass is derived from UDP-α-D-glucuronate through the complex interconversion of nucleotide sugars (for review see [PMID 15134748]). UDP-α-D-glucuronate is converted to a number of other sugars including UDP-α-D-galacturonate, UDP-α-D-xylose and UDP-β-L-arabinopyranose (see UDP-sugars interconversion), which form diverse plant cell wall hemicellulose polymers. In animals UDP-α-D-glucuronate is an intermediate in the synthesis of L-ascorbate by certain organsisms (see L-ascorbate biosynthesis IV and L-ascorbate biosynthesis V). The other anomeric form, β-D-glucuronate, is found in glycosaminoglycan side chains of proteoglycan core proteins and polymers, such as hyaluronan and chondroitin sulfate. It is also the substrate for liver glucuronosyltransferases that glucuronidate xenobiotics and some endogenous compounds in an important pathway for the metabolism of toxins and drugs. The resulting glucuronides are rapidly excreted through the biliary tract or kidneys (in [PMID 9737970]). About This Pathway The most common route for formation of UDP-α-D-glucuronate is by the hydroxylation of UDP-α-D-glucose, catalyzed by EC 1.1.1.22, UDP-glucose 6-dehydrogenase. A second route has been observed in plants, starting with the polyol myo-inositol (see UDP-α-D-glucuronate biosynthesis (from myo-inositol)).

Reactions in order:
1. UDP-α-D-glucose + H2O + 2 NAD+ => UDP-α-D-glucuronate + 2 NADH + 3 H+ (EC 1.1.1.22; UGD-RXN)
   enzyme: UDP-glucose 6-dehydrogenase, encoded by Bostr.0556s0591, Bostr.12396s0001, Bostr.25849s0011, Bostr.1460s0120, Bostr.2902s0284

Genes (5): Bostr.0556s0591, Bostr.12396s0001, Bostr.25849s0011, Bostr.1460s0120, Bostr.2902s0284
